Clusters of the STRING functional association network
Organism: Batrachochytrium dendrobatidis JAM81

Regulation of TOR signaling, and TORC1 complex: F4NT37_BATDJ, F4NXG5_BATDJ, F4NXL0_BATDJ, F4NXT7_BATDJ, F4NYL5_BATDJ, F4P4G7_BATDJ, F4P6A3_BATDJ, F4P6D1_BATDJ, F4P7C7_BATDJ, F4P7D3_BATDJ, F4PCT2_BATDJ, F4PEG8_BATDJ
Seh1-associated complex, and Domain found in Dishevelled, Egl-10, and Pleckstrin: F4NXL0_BATDJ, F4NXT7_BATDJ, F4P6A3_BATDJ, F4P6D1_BATDJ, F4P7C7_BATDJ, F4PCT2_BATDJ
Cellular response to acid chemical: F4NXG5_BATDJ, F4NYL5_BATDJ, F4P4G7_BATDJ, F4P7D3_BATDJ, F4PEG8_BATDJ
RNA Polymerase III Transcription Initiation From Type 2 Promoter, and RNA polymerase I complex: F4NRP3_BATDJ, F4NV68_BATDJ, F4NVP2_BATDJ, F4NXM1_BATDJ, F4NYE5_BATDJ, F4NYH1_BATDJ, F4NYS6_BATDJ, F4NZV8_BATDJ, F4P0U8_BATDJ, F4P115_BATDJ, F4P337_BATDJ, F4P388_BATDJ, F4P3R2_BATDJ, F4P3Z4_BATDJ, F4P438_BATDJ, F4P4C5_BATDJ, F4P558_BATDJ, F4P648_BATDJ, F4P6C6_BATDJ, F4P6Q6_BATDJ, F4P7A9_BATDJ, F4P9K0_BATDJ, F4PAT8_BATDJ, F4PB21_BATDJ, F4PBH1_BATDJ, F4PDW3_BATDJ, F4PE56_BATDJ
Mixed, incl. Transmembrane amino acid transporter protein, and Fork head domain: F4NTB3_BATDJ, F4NTG2_BATDJ, F4P0L0_BATDJ, F4P1R5_BATDJ, F4P1R6_BATDJ, F4P3T1_BATDJ, F4P3Z9_BATDJ, F4P625_BATDJ, F4P677_BATDJ, F4P6N4_BATDJ, F4PAH0_BATDJ, F4PAW0_BATDJ, F4PBD4_BATDJ
Mixed, incl. GABA synthesis, release, reuptake and degradation, and Fork head domain: F4NTG2_BATDJ, F4P0L0_BATDJ, F4P3T1_BATDJ, F4P3Z9_BATDJ, F4PAH0_BATDJ, F4PAW0_BATDJ, F4PBD4_BATDJ
RNA Polymerase III Transcription Initiation From Type 2 Promoter: F4NRP3_BATDJ, F4NVP2_BATDJ, F4NXM1_BATDJ, F4NYH1_BATDJ, F4NYS6_BATDJ, F4P115_BATDJ, F4P337_BATDJ, F4P3Z4_BATDJ, F4P438_BATDJ, F4P9K0_BATDJ, F4PB21_BATDJ, F4PBH1_BATDJ, F4PE56_BATDJ
Mixed, incl. Phosphatase regulator activity, and Protein phosphatase 2A homologues, catalytic domain.: F4NRF9_BATDJ, F4NRJ5_BATDJ, F4NRU3_BATDJ, F4NS28_BATDJ, F4NSG9_BATDJ, F4NSM8_BATDJ, F4NT74_BATDJ, F4NT78_BATDJ, F4NTQ5_BATDJ, F4NU38_BATDJ, F4NUT7_BATDJ, F4NVU5_BATDJ, F4NW82_BATDJ, F4NW95_BATDJ, F4NWI4_BATDJ, F4NWI6_BATDJ, BATDEDRAFT_247, F4NWS9_BATDJ, F4NXY5_BATDJ, F4NYK1_BATDJ, F4NYT9_BATDJ, F4P0P1_BATDJ, F4P1N2_BATDJ, F4P1N3_BATDJ, F4P1T8_BATDJ, F4P3W9_BATDJ, F4P493_BATDJ, F4P4E3_BATDJ, F4P4W2_BATDJ, F4P5U1_BATDJ, F4P7F6_BATDJ, F4P8M3_BATDJ, F4P918_BATDJ, F4P988_BATDJ, F4P9P4_BATDJ, F4PAP5_BATDJ, F4PB22_BATDJ, F4PCL4_BATDJ, F4PDS6_BATDJ
Cyclin A/B1/B2 associated events during G2/M transition, and Phosphatase regulator activity: F4NRF9_BATDJ, F4NRJ5_BATDJ, F4NRU3_BATDJ, F4NSG9_BATDJ, F4NSM8_BATDJ, F4NT74_BATDJ, F4NTQ5_BATDJ, F4NU38_BATDJ, F4NW82_BATDJ, F4NWS9_BATDJ, F4NYT9_BATDJ, F4P1N2_BATDJ, F4P1N3_BATDJ, F4P1T8_BATDJ, F4P3W9_BATDJ, F4P493_BATDJ, F4P4E3_BATDJ, F4P4W2_BATDJ, F4P5U1_BATDJ, F4P7F6_BATDJ, F4P8M3_BATDJ, F4P918_BATDJ, F4P988_BATDJ, F4P9P4_BATDJ, F4PAP5_BATDJ, F4PCL4_BATDJ, F4PDS6_BATDJ
RNA polymerase III complex: F4NXM1_BATDJ, F4NYS6_BATDJ, F4P337_BATDJ, F4P3Z4_BATDJ, F4P438_BATDJ, F4P9K0_BATDJ, F4PB21_BATDJ, F4PE56_BATDJ
Cyclin A/B1/B2 associated events during G2/M transition, and Protein phosphatase 4 complex: F4NRF9_BATDJ, F4NRJ5_BATDJ, F4NSM8_BATDJ, F4NT74_BATDJ, F4NTQ5_BATDJ, F4NU38_BATDJ, F4NW82_BATDJ, F4NWS9_BATDJ, F4NYT9_BATDJ, F4P1N2_BATDJ, F4P1N3_BATDJ, F4P3W9_BATDJ, F4P493_BATDJ, F4P4E3_BATDJ, F4P4W2_BATDJ, F4P5U1_BATDJ, F4P7F6_BATDJ, F4P918_BATDJ, F4P988_BATDJ, F4P9P4_BATDJ, F4PAP5_BATDJ, F4PDS6_BATDJ
Cyclin A/B1/B2 associated events during G2/M transition, and Protein phosphatase 4 complex: F4NRF9_BATDJ, F4NSM8_BATDJ, F4NTQ5_BATDJ, F4NU38_BATDJ, F4NW82_BATDJ, F4NYT9_BATDJ, F4P1N2_BATDJ, F4P1N3_BATDJ, F4P3W9_BATDJ, F4P493_BATDJ, F4P5U1_BATDJ, F4P7F6_BATDJ, F4P918_BATDJ, F4P988_BATDJ, F4P9P4_BATDJ, F4PAP5_BATDJ, F4PDS6_BATDJ
Cyclin A/B1/B2 associated events during G2/M transition: F4NRF9_BATDJ, F4NTQ5_BATDJ, F4NYT9_BATDJ, F4P1N2_BATDJ, F4P1N3_BATDJ, F4P3W9_BATDJ, F4P7F6_BATDJ, F4P988_BATDJ, F4PAP5_BATDJ, F4PDS6_BATDJ
Protein phosphatase type 2A complex: F4NRF9_BATDJ, F4NTQ5_BATDJ, F4P988_BATDJ, F4PAP5_BATDJ, F4PDS6_BATDJ
Protein phosphatase 4 complex, and PTPA superfamily: F4NSM8_BATDJ, F4NU38_BATDJ, F4NW82_BATDJ, F4P493_BATDJ, F4P9P4_BATDJ
Regulation of protein dephosphorylation, and Protein phosphatase: F4NRU3_BATDJ, F4NSG9_BATDJ, F4P1T8_BATDJ, F4P8M3_BATDJ, F4PCL4_BATDJ
Calcineurin activates NFAT, and Calcium-mediated signaling: F4NS28_BATDJ, F4NT78_BATDJ, F4NUT7_BATDJ, F4NVU5_BATDJ, F4NW95_BATDJ, F4NWI4_BATDJ, F4NXY5_BATDJ, F4NYK1_BATDJ, F4P0P1_BATDJ, F4PB22_BATDJ
Ca2+ pathway, and Calcineurin B protein: F4NS28_BATDJ, F4NT78_BATDJ, F4NVU5_BATDJ, F4NWI4_BATDJ, F4P0P1_BATDJ
Mixed, incl. Cysteine-type deubiquitinase activity, and Spindle pole body: F4NRD1_BATDJ, F4NRF3_BATDJ, F4NRL5_BATDJ, F4NS21_BATDJ, F4NSA8_BATDJ, F4NSS0_BATDJ, F4NT38_BATDJ, F4NTC7_BATDJ, F4NTF1_BATDJ, F4NTS7_BATDJ, F4NUI6_BATDJ, F4NWK9_BATDJ, F4NWP0_BATDJ, F4NWS4_BATDJ, F4NWV5_BATDJ, F4NXK9_BATDJ, F4NXU7_BATDJ, F4NYD5_BATDJ, F4NYF6_BATDJ, F4NYK0_BATDJ, F4NZ01_BATDJ, F4NZ13_BATDJ, F4NZ91_BATDJ, F4P0B8_BATDJ, F4P0S6_BATDJ, GUF1, F4P2R5_BATDJ, F4P3E8_BATDJ, F4P3U5_BATDJ, F4P552_BATDJ, F4P5R1_BATDJ, F4P5W8_BATDJ, F4P629_BATDJ, F4P632_BATDJ, F4P6C3_BATDJ, F4P755_BATDJ, F4P835_BATDJ, F4P8B2_BATDJ, F4P8P5_BATDJ, F4P966_BATDJ, F4P967_BATDJ, F4P9P8_BATDJ, F4PAY5_BATDJ, F4PB93_BATDJ, F4PBG1_BATDJ, F4PBK2_BATDJ, F4PBP5_BATDJ, F4PCI8_BATDJ, F4PCI9_BATDJ, F4PD32_BATDJ, F4PD92_BATDJ, F4PDU8_BATDJ, F4PE11_BATDJ
Mixed, incl. Ubiquitin specific protease, conserved site, and S1/P1 Nuclease: F4NRD1_BATDJ, F4NS21_BATDJ, F4NSS0_BATDJ, F4NT38_BATDJ, F4NTS7_BATDJ, F4NWK9_BATDJ, F4NWV5_BATDJ, F4NXU7_BATDJ, F4NYD5_BATDJ, F4NYF6_BATDJ, F4NYK0_BATDJ, F4NZ01_BATDJ, F4NZ91_BATDJ, F4P0S6_BATDJ, GUF1, F4P2R5_BATDJ, F4P3E8_BATDJ, F4P3U5_BATDJ, F4P552_BATDJ, F4P5R1_BATDJ, F4P5W8_BATDJ, F4P629_BATDJ, F4P632_BATDJ, F4P8B2_BATDJ, F4P8P5_BATDJ, F4PBK2_BATDJ, F4PBP5_BATDJ, F4PCI8_BATDJ, F4PCI9_BATDJ, F4PD32_BATDJ, F4PD92_BATDJ, F4PDU8_BATDJ
Mixed, incl. Ubiquitin specific protease, conserved site, and S1/P1 Nuclease: F4NS21_BATDJ, F4NSS0_BATDJ, F4NWK9_BATDJ, F4NWV5_BATDJ, F4NXU7_BATDJ, F4NYD5_BATDJ, F4NYF6_BATDJ, F4NYK0_BATDJ, F4NZ01_BATDJ, F4NZ91_BATDJ, GUF1, F4P2R5_BATDJ, F4P3E8_BATDJ, F4P3U5_BATDJ, F4P552_BATDJ, F4P5R1_BATDJ, F4P629_BATDJ, F4P632_BATDJ, F4P8B2_BATDJ, F4P8P5_BATDJ, F4PBK2_BATDJ, F4PBP5_BATDJ, F4PCI8_BATDJ, F4PD32_BATDJ, F4PD92_BATDJ
Mixed, incl. S1/P1 Nuclease, and Legionellosis: F4NWK9_BATDJ, F4NYD5_BATDJ, F4NYF6_BATDJ, F4NYK0_BATDJ, F4NZ01_BATDJ, F4NZ91_BATDJ, GUF1, F4P2R5_BATDJ, F4P3E8_BATDJ, F4P3U5_BATDJ, F4P5R1_BATDJ, F4P629_BATDJ, F4P8B2_BATDJ, F4PBK2_BATDJ, F4PBP5_BATDJ, F4PD92_BATDJ
Legionellosis, and S1/P1 Nuclease: F4NWK9_BATDJ, F4NYK0_BATDJ, F4NZ01_BATDJ, GUF1, F4P2R5_BATDJ, F4P3E8_BATDJ, F4P3U5_BATDJ, F4PBK2_BATDJ
Mixed, incl. Meprin and TRAF homology, and Ubiquitin carboxyl-terminal hydrolase 14-like: F4NS21_BATDJ, F4NSS0_BATDJ, F4NXU7_BATDJ, F4P632_BATDJ, F4PD32_BATDJ
Mixed, incl. Mitochondrial fission, and Peptidase family M28: F4NRD1_BATDJ, F4NT38_BATDJ, F4NTS7_BATDJ, F4P0S6_BATDJ, F4P5W8_BATDJ, F4PCI9_BATDJ, F4PDU8_BATDJ
Mixed, incl. Spindle pole body, and Signaling by Hippo: F4NRF3_BATDJ, F4NRL5_BATDJ, F4NSA8_BATDJ, F4NTC7_BATDJ, F4NTF1_BATDJ, F4NUI6_BATDJ, F4NWP0_BATDJ, F4NWS4_BATDJ, F4NXK9_BATDJ, F4NZ13_BATDJ, F4P0B8_BATDJ, F4P6C3_BATDJ, F4P755_BATDJ, F4P835_BATDJ, F4P966_BATDJ, F4P967_BATDJ, F4P9P8_BATDJ, F4PAY5_BATDJ, F4PB93_BATDJ, F4PBG1_BATDJ, F4PE11_BATDJ
Mixed, incl. GTPase activator complex, and Signaling by Hippo: F4NRF3_BATDJ, F4NRL5_BATDJ, F4NSA8_BATDJ, F4NTC7_BATDJ, F4NUI6_BATDJ, F4NWS4_BATDJ, F4NXK9_BATDJ, F4P0B8_BATDJ, F4P6C3_BATDJ, F4P755_BATDJ, F4P835_BATDJ, F4P966_BATDJ, F4P967_BATDJ, F4P9P8_BATDJ, F4PE11_BATDJ
Mixed, incl. GTPase activator complex, and Positive regulation of mitotic cytokinesis: F4NRF3_BATDJ, F4NRL5_BATDJ, F4NSA8_BATDJ, F4NTC7_BATDJ, F4NXK9_BATDJ, F4P0B8_BATDJ, F4P966_BATDJ, F4P967_BATDJ, F4P9P8_BATDJ, F4PE11_BATDJ
Positive regulation of mitotic cytokinesis, and Hippo signaling pathway - multiple species: F4NRF3_BATDJ, F4NSA8_BATDJ, F4NXK9_BATDJ, F4P0B8_BATDJ, F4PE11_BATDJ
Signaling by Hippo, and Establishment or maintenance of actin cytoskeleton polarity: F4NUI6_BATDJ, F4NWS4_BATDJ, F4P6C3_BATDJ, F4P755_BATDJ, F4P835_BATDJ
Mixed, incl. Apoptotic execution phase, and Protein furry/Tao3/Mor2: F4NTF1_BATDJ, F4NWP0_BATDJ, F4NZ13_BATDJ, F4PAY5_BATDJ, F4PB93_BATDJ, F4PBG1_BATDJ
Mixed, incl. Amino acid permease, and Pirin: F4NV54_BATDJ, F4NXJ5_BATDJ, F4NXT9_BATDJ, F4NZ72_BATDJ, F4NZM8_BATDJ, F4P190_BATDJ, F4P1F4_BATDJ, F4P3C8_BATDJ, F4P3D4_BATDJ, F4P3D5_BATDJ, F4P3D6_BATDJ, F4P3D7_BATDJ, F4P3G0_BATDJ, F4P3R3_BATDJ, F4P3T9_BATDJ, F4P6H3_BATDJ, F4P7N3_BATDJ, F4P877_BATDJ, F4P878_BATDJ, F4PBJ2_BATDJ, F4PBV7_BATDJ, F4PF05_BATDJ
Mixed, incl. Amino acid transport across the plasma membrane, and Pirin: F4NV54_BATDJ, F4NXJ5_BATDJ, F4NXT9_BATDJ, F4NZ72_BATDJ, F4NZM8_BATDJ, F4P190_BATDJ, F4P1F4_BATDJ, F4P3C8_BATDJ, F4P3G0_BATDJ, F4P3R3_BATDJ, F4P3T9_BATDJ, F4P6H3_BATDJ, F4P7N3_BATDJ, F4P877_BATDJ, F4P878_BATDJ, F4PBJ2_BATDJ, F4PBV7_BATDJ
Mostly uncharacterized, incl. Pirin, and AAA domain: F4NV54_BATDJ, F4NXJ5_BATDJ, F4NZ72_BATDJ, F4NZM8_BATDJ, F4P1F4_BATDJ, F4P3R3_BATDJ, F4P3T9_BATDJ, F4P7N3_BATDJ, F4P878_BATDJ, F4PBJ2_BATDJ, F4PBV7_BATDJ
Mixed, incl. Magnesium ion homeostasis, and Protein-tyrosine phosphatase: F4NZ72_BATDJ, F4NZM8_BATDJ, F4P3T9_BATDJ, F4P7N3_BATDJ, F4PBJ2_BATDJ, F4PBV7_BATDJ
Aromatic amino acid biosynthesis, and Isochorismatase-like: F4NXT9_BATDJ, F4P190_BATDJ, F4P3C8_BATDJ, F4P6H3_BATDJ, F4P877_BATDJ
Mixed, incl. R2TP complex, and GPN-loop GTPase: F4NUY5_BATDJ, F4NWV1_BATDJ, F4NXV0_BATDJ, F4NZR0_BATDJ, F4P1Z8_BATDJ, F4P2P8_BATDJ, F4P327_BATDJ, F4P3J3_BATDJ, F4P3V9_BATDJ, F4P4X7_BATDJ, F4P973_BATDJ, F4P9L1_BATDJ, F4P9X1_BATDJ, F4P9X7_BATDJ, F4PBU2_BATDJ, F4PCM8_BATDJ, F4PDI8_BATDJ
R2TP complex, and Prefoldin subunit: F4P2P8_BATDJ, F4P3J3_BATDJ, F4P3V9_BATDJ, F4P4X7_BATDJ, F4P973_BATDJ, F4P9X1_BATDJ, F4PDI8_BATDJ
GPN-loop GTPase, and rRNA (adenine-N6-)-methyltransferase activity: F4NUY5_BATDJ, F4NWV1_BATDJ, F4P327_BATDJ, F4P9L1_BATDJ, F4P9X7_BATDJ, F4PBU2_BATDJ
Anchoring of the basal body to the plasma membrane, and Septin cytoskeleton: F4NRF4_BATDJ, F4NS05_BATDJ, F4NS31_BATDJ, F4NSI6_BATDJ, F4NSL0_BATDJ, F4NSR5_BATDJ, F4NVA9_BATDJ, F4NWW6_BATDJ, F4NXF4_BATDJ, F4NYF7_BATDJ, F4NZ55_BATDJ, F4NZH3_BATDJ, F4NZL8_BATDJ, F4P1R9_BATDJ, F4P267_BATDJ, F4P2Q5_BATDJ, F4P2Y9_BATDJ, F4P343_BATDJ, F4P4C3_BATDJ, F4P4H7_BATDJ, F4P5H1_BATDJ, F4P5K3_BATDJ, F4P656_BATDJ, F4P672_BATDJ, F4P752_BATDJ, F4P7H5_BATDJ, F4P8A6_BATDJ, F4P9N9_BATDJ, F4P9P5_BATDJ, F4PA66_BATDJ, F4PA67_BATDJ, F4PDU5_BATDJ, F4PDW1_BATDJ
